Valine, leucine and isoleucine degradation - Methanofollis aquaemaris
KEGG pathway maqe00280
Organism: Methanofollis aquaemaris (Prokaryotes > Archaea > Methanobacteriota > Methanofollis)
Projected from a reference pathway through KEGG orthologs, so not all of it need apply to this organism.
Class: Metabolism > Amino acid metabolism

## Reactions
L-Leucine <=> 4-Methyl-2-oxopentanoate. L-Leucine + 2-Oxoglutarate <=> 4-Methyl-2-oxopentanoate + L-Glutamate (R01090, EC 2.6.1.42). Catalysed by branched-chain amino acid aminotransferase: ilvE (RJ40_03885).
Enzyme N6-(dihydrolipoyl)lysine => Enzyme N6-(lipoyl)lysine. Enzyme N6-(dihydrolipoyl)lysine + NAD+ <=> Enzyme N6-(lipoyl)lysine + NADH + H+ (R07618, EC 1.8.1.4). Catalysed by dihydrolipoyl dehydrogenase: RJ40_09140.
4-Methyl-2-oxopentanoate => 3-Methylbutanoyl-CoA. 4-Methyl-2-oxopentanoate + CoA + 2 Oxidized ferredoxin <=> 3-Methylbutanoyl-CoA + CO2 + 2 Reduced ferredoxin + H+ (R08566, EC 1.2.7.7). Catalysed by 2-oxoisovalerate/pyruvate ferredoxin oxidoreductase gamma subunit: RJ40_07300.
Acetyl-CoA <=> Acetoacetyl-CoA. 2 Acetyl-CoA <=> CoA + Acetoacetyl-CoA (R00238, EC 2.3.1.9). Catalysed by acetyl-CoA C-acetyltransferase: RJ40_08450.
Acetyl-CoA + Acetoacetyl-CoA => (S)-3-Hydroxy-3-methylglutaryl-CoA. (S)-3-Hydroxy-3-methylglutaryl-CoA + CoA <=> Acetyl-CoA + H2O + Acetoacetyl-CoA (R01978, EC 2.3.3.10). Catalysed by hydroxymethylglutaryl-CoA synthase: RJ40_08455.
L-Valine <=> 3-Methyl-2-oxobutanoic acid. L-Valine + 2-Oxoglutarate <=> 3-Methyl-2-oxobutanoic acid + L-Glutamate (R01214, EC 2.6.1.42). Catalysed by branched-chain amino acid aminotransferase: ilvE.
3-Methyl-2-oxobutanoic acid => 2-Methylpropanoyl-CoA. 3-Methyl-2-oxobutanoic acid + CoA + 2 Oxidized ferredoxin <=> 2-Methylpropanoyl-CoA + CO2 + 2 Reduced ferredoxin + H+ (R07160, EC 1.2.7.7). Catalysed by 2-oxoisovalerate/pyruvate ferredoxin oxidoreductase gamma subunit: RJ40_07300.
(S)-3-Methyl-2-oxopentanoic acid => (S)-2-Methylbutanoyl-CoA. (S)-3-Methyl-2-oxopentanoic acid + CoA + 2 Oxidized ferredoxin <=> (S)-2-Methylbutanoyl-CoA + CO2 + 2 Reduced ferredoxin + H+ (R08567, EC 1.2.7.7). Catalysed by 2-oxoisovalerate/pyruvate ferredoxin oxidoreductase gamma subunit: RJ40_07300.
L-Isoleucine <=> (S)-3-Methyl-2-oxopentanoic acid. L-Isoleucine + 2-Oxoglutarate <=> (S)-3-Methyl-2-oxopentanoic acid + L-Glutamate (R02199, EC 2.6.1.42). Catalysed by branched-chain amino acid aminotransferase: ilvE.

## Compounds on the reference map, across all species
Acetyl-CoA; Thiamin diphosphate; Succinyl-CoA; Propanoyl-CoA; L-Leucine; 3-Methyl-2-oxobutanoic acid; Acetoacetate; L-Valine; 4-Methyl-2-oxopentanoate; Acetoacetyl-CoA; 2-Methyl-3-oxopropanoate; (S)-3-Hydroxy-3-methylglutaryl-CoA; L-Isoleucine; 2-Methylpropanoyl-CoA; (S)-3-Methyl-2-oxopentanoic acid; (S)-Methylmalonyl-CoA; (R)-3-Amino-2-methylpropanoate; (R)-Methylmalonyl-CoA; Methylmalonate; 3-Methylbutanoyl-CoA; 3-Methylcrotonyl-CoA; 3-Methylglutaconyl-CoA; L-3-Aminoisobutanoate; 2-Methylacetoacetyl-CoA; 2-Methylbut-2-enoyl-CoA; 2-Methylprop-2-enoyl-CoA; (2S,3S)-3-Hydroxy-2-methylbutanoyl-CoA; Branched chain fatty acid; 3-Hydroxyisovaleryl-CoA; (S)-3-Hydroxyisobutyryl-CoA; (S)-3-Hydroxyisobutyrate; (S)-Methylmalonate semialdehyde; Enzyme N6-(lipoyl)lysine; Enzyme N6-(dihydrolipoyl)lysine; 3-Methyl-1-hydroxybutyl-ThPP; [Dihydrolipoyllysine-residue (2-methylpropanoyl)transferase] S-(3-methylbutanoyl)dihydrolipoyllysine; 2-Methyl-1-hydroxypropyl-ThPP; [Dihydrolipoyllysine-residue (2-methylpropanoyl)transferase] S-(2-methylpropanoyl)dihydrolipoyllysine; 2-Methyl-1-hydroxybutyl-ThPP; [Dihydrolipoyllysine-residue (2-methylpropanoyl)transferase] S-(2-methylbutanoyl)dihydrolipoyllysine; (S)-2-Methylbutanoyl-CoA; 3-Hydroxyisovalerate

## Related pathways
Citrate cycle (TCA cycle); Pyrimidine metabolism; Valine, leucine and isoleucine biosynthesis; Propanoate metabolism; Terpenoid backbone biosynthesis
